Gut microbiome atlas model msp_0270: Alanine, aspartate and glutamate metabolism
Organism: unclassified Clostridiales 5 (metagenomic species pangenome msp_0270)
13 reactions.
The model file names no subsystems; reactions are grouped by the subsystem or pathway that their identifiers have in BiGG, VMH, KEGG or MetaCyc, so a group may be only a fragment of its pathway.

1. L-Glutamate:NADP+ oxidoreductase (deaminating), EC 1.4.1.3, 1.4.1.4
   NADPH + NH3 + 2-Oxoglutarate + H+ → H2O + NADP + L-Glutamate  (cytosol)

2. L-Glutamate:ammonia ligase (ADP-forming), EC 6.3.1.2
   ATP + NH3 + L-Glutamate → ADP + Phosphate + L-Glutamine + H+  (cytosol)

3. L-Glutamate:NADP+ oxidoreductase (transaminating), EC 1.4.1.13
   NADPH + 2-Oxoglutarate + L-Glutamine + H+ → NADP + 2 L-Glutamate  (cytosol)

4. L-Glutamate 1-carboxy-lyase, EC 4.1.1.15, 4.1.1.19
   L-Glutamate + H+ → CO2 + GABA  (cytosol)

5. 4-Aminobutanoate:2-oxoglutarate aminotransferase, EC 2.6.1.19
   2-Oxoglutarate + GABA ⇌ L-Glutamate + 4-Oxobutanoate  (cytosol)

6. L-Aspartate:2-oxoglutarate aminotransferase, EC 2.6.1.1
   2-Oxoglutarate + L-Aspartate ⇌ L-Glutamate + Oxaloacetate  (cytosol)

7. L-Glutamine amidohydrolase, EC 3.5.1.2, 3.5.1.38, 6.3.5.5
   H2O + L-Glutamine → NH3 + L-Glutamate  (cytosol)

8. L-aspartate:L-glutamine amido-ligase (AMP-forming), EC 6.3.5.4
   H2O + ATP + L-Aspartate + L-Glutamine → PPi + AMP + L-Glutamate + L-Asparagine  (cytosol)

9. L-Asparagine amidohydrolase, EC 3.5.1.1, 3.5.1.38
   H2O + L-Asparagine → NH3 + L-Aspartate  (cytosol)

10. L-Aspartic acid:oxygen oxidoreductase (deaminating), EC 1.4.3.2, 1.4.3.16
   H2O + O2 + L-Aspartate → NH3 + H2O2 + Oxaloacetate  (cytosol)

11. L-Aspartate:ammonia ligase (AMP-forming), EC 6.3.1.1
   ATP + NH3 + L-Aspartate → PPi + AMP + L-Asparagine  (cytosol)

12. L-Glutamine:D-fructose-6-phosphate aminotransferase (hexose, EC 2.6.1.16
   L-Glutamine + D-fructose-6-phosphate → L-Glutamate + D-Glucosamine phosphate  (cytosol)

13. L-Alanine:NAD+ oxidoreductase (deaminating), EC 1.4.1.1
   NADH + NH3 + Pyruvate + H+ → H2O + NAD + L-Alanine  (cytosol)